One subsystem of EMBL GEMs Clavibacter michiganensis subsp sepedonicus ATCC 33113, a genome-scale metabolic model of Clavibacter michiganensis subsp sepedonicus ATCC 33113: 13 reactions and 14 genes.
The model file names no subsystems; reactions are grouped by the subsystem or pathway that their identifiers have in BiGG, VMH, KEGG or MetaCyc, so a group may be only a fragment of its pathway.

reaction | equation | compartment | EC | gene rule | PMID
Oxoglutarate dehydrogenase (dihydrolipoamide S-succinyltransferase) | CoA + S Succinyldihydrolipoamide → Succinyl-CoA + Dihydrolipoamide | cytosol | 2.3.1.61 | WP_012298990.1 | -
Succinyl-CoA synthetase (ADP-forming) | ATP + CoA + Succinate ⇌ ADP + Phosphate + Succinyl-CoA | cytosol | 6.2.1.5 | WP_012299858.1 and WP_041464694.1 | -
Fumarate reductase | 2-Demethylmenaquinol 8 + Fumarate → 2-Demethylmenaquinone 8 + Succinate | cytosol | 1.3.99.1 | WP_012300095.1 and WP_041464737.1 and WP_041464738.1 and WP_086935928.1 | -
Fumarase | Fumarate + H2O ⇌ L-Malate | cytosol | 4.2.1.2 | WP_012299691.1 | -
Malate dehydrogenase (ubiquinone 8 as acceptor) | L-Malate + Ubiquinone-8 → Oxaloacetate + Ubiquinol-8 | cytosol | - | WP_012297642.1 | -
Citrate synthase | Acetyl-CoA + H2O + Oxaloacetate → Citrate + CoA + H+ | cytosol | 2.3.3.3 | WP_012299505.1 or WP_012299599.1 | -
ATP-Citrate lyase | ATP + Citrate + CoA → Acetyl-CoA + ADP + Oxaloacetate + Phosphate | cytosol | 4.1.3.6 | - | -
Aconitase | Citrate ⇌ Isocitrate | cytosol | 4.2.1.3 | WP_041464538.1 | -
Isocitrate dehydrogenase (NADP) | Isocitrate + NADP+ ⇌ 2-Oxoglutarate + CO2 + NADPH | cytosol | 1.1.1.42 | WP_012298036.1 | -
2 oxoglutarate decarboxylase | 2-Oxoglutarate + H+ → CO2 + Succinic semialdehyde | cytosol | 4.1.1.71 | WP_041464612.1 | -
Malate dehydrogenase (menaquinone 8 as acceptor) | L-Malate + Menaquinone 8 → Menaquinol 8 + Oxaloacetate | cytosol | - | WP_012297642.1 | -
Fumarate reductase | Fumarate + Menaquinol 8 → Menaquinone 8 + Succinate | cytosol | - | WP_012300095.1 and WP_041464737.1 and WP_041464738.1 and WP_086935928.1 | -
Succinate dehydrogenase | FADH2 + Fumarate → FAD + Succinate | cytosol | 1.3.5.1 | WP_012300095.1 and WP_041464737.1 and WP_041464738.1 and WP_086935928.1 | -

Genes: WP_041464538.1, WP_012298990.1, WP_012299505.1, WP_012299599.1, WP_012300095.1, WP_041464737.1, WP_041464738.1, WP_086935928.1, WP_012299691.1, WP_012298036.1, WP_012297642.1, WP_041464612.1, WP_012299858.1, WP_041464694.1

Subsystem: Citric Acid Cycle